Organism: Thauera aromatica K172. Proteins placed by automatic annotation (unreviewed entries).

Other members. Genes: lspA (Tharo_1660, A0A2R4BMP8)

Pathway: lipoprotein biosynthesis (signal peptide cleavage) (protein modification) in Thauera aromatica K172.
